Organism: Nocardioides zhouii. Proteins placed by automatic annotation (unreviewed entries).

Sub-pathway: menaquinol from 1,4-dihydroxy-2-naphthoate
Step 1 of 2: 1,4-dihydroxy-2-naphthoate polyprenyltransferase (EC 2.5.1.74). Genes: menA (EUA94_02525, A0A4Q2T5U2)
  an all-trans-polyprenyl diphosphate + 1,4-dihydroxy-2-naphthoate + H(+) = a 2-demethylmenaquinol + CO2 + diphosphate [RHEA:26478]
Step 2 of 2: demethylmenaquinone methyltransferase (EC 2.1.1.163). Genes: menG (EUA94_02445, A0A4Q2TAC4)
  a 2-demethylmenaquinol + S-adenosyl-L-methionine = a menaquinol + S-adenosyl-L-homocysteine + H(+) [RHEA:42640]

Not placed at a step:
Member: o-succinylbenzoate synthase (EC 4.2.1.113). Genes: menC (EUA94_02480, A0A4V1RQV7)
  (1R,6R)-6-hydroxy-2-succinyl-cyclohexa-2,4-diene-1-carboxylate = 2-succinylbenzoate + H2O [RHEA:10196]
Member: 2-succinyl-5-enolpyruvyl-6-hydroxy-3-cyclohexene-1-carboxylic-acid synthase (EC 2.2.1.9). Genes: menD (EUA94_02475, A0A4Q2T5U6)
  isochorismate + 2-oxoglutarate + H(+) = 5-enolpyruvoyl-6-hydroxy-2-succinyl-cyclohex-3-ene-1-carboxylate + CO2 [RHEA:25593]
Member: 1,4-dihydroxy-2-naphthoyl-CoA synthase (EC 4.1.3.36). Genes: menB (EUA94_18535, A0A4Q2SND9)
  2-succinylbenzoyl-CoA + H(+) = 1,4-dihydroxy-2-naphthoyl-CoA + H2O [RHEA:26562]

Pathway: menaquinone biosynthesis (quinol/quinone metabolism) in Nocardioides zhouii.
